Nitrogen metabolism in Bacillus koreensis DSM 16467
Subsystem of EMBL GEMs Bacillus koreensis DSM 16467, a genome-scale metabolic model of Bacillus koreensis DSM 16467. It holds 4 reactions and 1 gene.
The model file names no subsystems; reactions are grouped by the subsystem or pathway that their identifiers have in BiGG, VMH, KEGG or MetaCyc, so a group may be only a fragment of its pathway.

- NADH + 2 Nitric oxide + 2 O2 → H+ + NAD+ + 2 Nitrate in the cytosol. Nitric oxide dioxygenase (EC 1.14.12.17), encoded by WP_053403073.1.
- NADPH + 2 Nitric oxide + 2 O2 → H+ + NADP+ + 2 Nitrate in the cytosol. Nitric oxide dioxygenase (EC 1.14.12.17), encoded by WP_053403073.1.
- 3 Ubiquinol-8 [cytosol] + 2 H+ [periplasm] + Nitrite [periplasm] → 3 Ubiquinone-8 [cytosol] + 2 H2O [periplasm] + Ammonium [periplasm]. Nitrite Reductase (Ubiquinole-8, periplasm), no gene assigned.
- 3 Menaquinol 8 [cytosol] + 2 H+ [periplasm] + Nitrite [periplasm] → 3 Menaquinone 8 [cytosol] + 2 H2O [periplasm] + Ammonium [periplasm]. Nitrite Reductase (Menaquinole-8, periplasm), no gene assigned.